Organism: Asparagus officinalis
Source: MapMan bin assignment (PLAZA 5.0)

Genes assigned to this bin (1):
- evm.TU.AsparagusV1_08.1451.V1.1

MapMan bin: Carbohydrate metabolism > nucleotide sugar biosynthesis > UDP-D-xylose biosynthesis > UDP-D-apiose / UPD-D-xylose synthetase
Identifier: 3.13.5.2
Parent bin: Carbohydrate metabolism > nucleotide sugar biosynthesis > UDP-D-xylose biosynthesis
